Propanoate degradation in Marinobacter litoralis

Class: Organic acid metabolism. Proteins placed by automatic annotation (unreviewed entries).

Member: aconitate hydratase (EC 4.2.1.3); 2-methylcitrate dehydratase (EC 4.2.1.79). Genes: prpD (DOQ08_00804, A0A3M2RLP4)
  citrate = D-threo-isocitrate [RHEA:10336]
  (2S,3S)-2-methylcitrate = 2-methyl-cis-aconitate + H2O [RHEA:17725]
Member: aconitate hydratase (EC 4.2.1.3); 2-methylisocitrate dehydratase (EC 4.2.1.99). Genes: acnB (DOQ08_00649, A0A3M2RL68)
  citrate = D-threo-isocitrate [RHEA:10336]
  (2S,3R)-3-hydroxybutane-1,2,3-tricarboxylate = 2-methyl-cis-aconitate + H2O [RHEA:17941]
Member: methylisocitrate lyase (EC 4.1.3.30). Genes: prpB (DOQ08_00800, A0A3M2RMM0)
  (2S,3R)-3-hydroxybutane-1,2,3-tricarboxylate = pyruvate + succinate [RHEA:16809]
